A KEGG organism pathway
Organism: Cyprinodon tularosa (White Sands pupfish) (Eukaryotes > Animals > Fishes > other Teleostei)
The steps and any description are KEGG's general ones. This genome's genes are matched to them by orthology.

[Reaction sequence 1]
1. 1-Phosphatidyl-D-myo-inositol => (GlcNAc)1 (Ino-P)1. UDP-N-acetyl-D-glucosamine + 1-Phosphatidyl-D-myo-inositol <=> UDP + G00143 (R05916, EC 2.4.1.198). Catalysed by phosphatidylinositol N-acetylglucosaminyltransferase subunit A: piga (119786414); phosphatidylinositol N-acetylglucosaminyltransferase subunit H: pigh (119788674); phosphatidylinositol N-acetylglucosaminyltransferase subunit C: pigc (119797732); phosphatidylinositol N-acetylglucosaminyltransferase subunit Q: pigq (119796872); phosphatidylinositol N-acetylglucosaminyltransferase subunit P: pigp (119793796); dolichol phosphate-mannose biosynthesis regulatory protein: dpm2 (119773640); phosphatidylinositol N-acetylglucosaminyltransferase subunit Y: 119772227.
2. (GlcNAc)1 (Ino-P)1 => (GlcN)1 (Ino-P)1. G00143 + H2O <=> G00144 + Acetate (R05917, EC 3.5.1.89). Catalysed by N-acetylglucosaminylphosphatidylinositol deacetylase: pigl (119791471).
3. (GlcN)1 (Ino-P)1 => (GlcN)1 (Ino(acyl)-P)1. G00144 + Palmitoyl-CoA <=> G00145 + CoA (R05918, EC 2.3.-.-). Catalysed by glucosaminylphosphatidylinositol acyltransferase: pigw (119791470).
4. (GlcN)1 (Ino(acyl)-P)1 => (GlcN)1 (Ino(acyl)-P)1 (Man)1. Dolichyl phosphate D-mannose + G00145 <=> Dolichyl phosphate + G00146 (R05919, EC 2.4.1.-). Catalysed by GPI mannosyltransferase 1 subunit M: pigm (119771490); GPI mannosyltransferase 1 subunit X: pigx (119772231).
5. (GlcN)1 (Ino(acyl)-P)1 (Man)1 <=> (GlcN)1 (Ino(acyl)-P)1 (Man)2. G00146 + Dolichyl phosphate D-mannose <=> G13128 + Dolichyl phosphate (R12350, EC 2.4.1.-). Catalysed by GPI mannosyltransferase 2: pigv (119783738).
6. (GlcN)1 (Ino(acyl)-P)1 (Man)2 <=> (GlcN)1 (Ino(acyl)-P)1 (Man)2 (EtN)1 (P)1. G13128 + Phosphatidylethanolamine <=> G00148 + 1,2-Diacyl-sn-glycerol (R12351, EC 2.7.-.-). Catalysed by GPI ethanolamine phosphate transferase 1: pign (119784605).
7. (GlcN)1 (Ino(acyl)-P)1 (Man)2 (EtN)1 (P)1 => (GlcN)1 (Ino(acyl)-P)1 (Man)3 (EtN)1 (P)1. Dolichyl phosphate D-mannose + G00148 <=> Dolichyl phosphate + G00149 (R05922, EC 2.4.1.-). Catalysed by GPI mannosyltransferase 3: pigb (119798947).
8. (GlcN)1 (Ino(acyl)-P)1 (Man)3 (EtN)1 (P)1 => (GlcN)1 (Ino(acyl)-P)1 (Man)3 (EtN)2 (P)2. Phosphatidylethanolamine + G00149 <=> 1,2-Diacyl-sn-glycerol + G13044 (R08107, EC 2.7.-.-). Catalysed by GPI ethanolamine phosphate transferase 2/3 subunit F: pigf (119781895); GPI ethanolamine phosphate transferase 3 subunit O: pigo (119791464).
9. (GlcN)1 (Ino(acyl)-P)1 (Man)3 (EtN)2 (P)2 => (GlcN)1 (Ino(acyl)-P)1 (Man)3 (EtN)3 (P)3. Phosphatidylethanolamine + G13044 <=> 1,2-Diacyl-sn-glycerol + G13152 (R12702, EC 2.7.-.-). Catalysed by GPI ethanolamine phosphate transferase 2/3 subunit F: pigf; ethanolamine phosphate transferase 2 subunit G: pigg (119778407).

[Reaction sequence 2]
1. C22970 => C22971. C22970 + H2O <=> C22971 + Hexadecanoic acid (R13398, EC 3.-.-.-). Catalysed by GPI inositol-deacylase: pgap1 (119773003).
2. C22971 => C22963. C22971 + H2O <=> C22963 + Ethanolamine phosphate (R13399, EC 3.1.-.-). Catalysed by ethanolamine phosphate phosphodiesterase: mppe1 (119787905).
3. C22963 => C22964. C22963 + H2O <=> C22964 + Unsaturated fatty acid (R13394, EC 3.1.1.-). Catalysed by post-GPI attachment to proteins factor 3: pgap3 (119792273).
4. C22964 => C22965. C22964 + Stearoyl-CoA <=> C22965 + CoA (R13396, EC 2.3.1.-). Catalysed by post-GPI attachment to proteins factor 2: pgap2 (119781150), 119787920.

[Further reactions]
- (GlcN)1 (Ino(acyl)-P)1 (Man)4 (EtN)1 (P)1 + Phosphatidylethanolamine => (GlcN)1 (Ino(acyl)-P)1 (Man)4 (EtN)2 (P)2. Phosphatidylethanolamine + G00140 <=> 1,2-Diacyl-sn-glycerol + G00141 (R05923, EC 2.7.-.-). Catalysed by GPI ethanolamine phosphate transferase 2/3 subunit F: pigf; GPI ethanolamine phosphate transferase 3 subunit O: pigo.
- (GlcN)1 (Ino(acyl)-P)1 (Man)4 (EtN)2 (P)2 + Phosphatidylethanolamine => (GlcN)1 (Ino(acyl)-P)1 (Man)4 (EtN)3 (P)3. Phosphatidylethanolamine + G00141 <=> 1,2-Diacyl-sn-glycerol + G00151 (R05924, EC 2.7.-.-). Catalysed by GPI ethanolamine phosphate transferase 2/3 subunit F: pigf; ethanolamine phosphate transferase 2 subunit G: pigg.
- C22972 => Hexadecanoic acid + C22966. C22972 + H2O <=> C22966 + Hexadecanoic acid (R12687, EC 3.-.-.-). Catalysed by GPI inositol-deacylase: pgap1.
- C22966 => C22967. C22966 + H2O <=> C22967 + Unsaturated fatty acid (R13395, EC 3.1.1.-). Catalysed by post-GPI attachment to proteins factor 3: pgap3.
- (GlcN)1 (Man)3 (EtN)2 (P)2 (protein)1 (Ino-P)1 => (GalNAc)1 (GlcN)1 (Man)3 (EtN)2 (P)2 (protein)1 (Ino-P)1. UDP-N-acetyl-D-galactosamine + G13046 <=> UDP + G13350 (R13390). Catalysed by post-GPI attachment to proteins factor 4: pgap4 (119778675).
- (GalNAc)1 (GlcN)1 (Man)3 (EtN)2 (P)2 (protein)1 (Ino-P)1 => (Gal)1 (GalNAc)1 (GlcN)1 (Man)3 (EtN)2 (P)2 (protein)1 (Ino-P)1. UDP-D-galactose + G13350 <=> UDP + G13351 (R13391, EC 2.4.1.62). Catalysed by ganglioside galactosyltransferase: b3galt4 (119774046).

[Other genes on the map]
- gpaa1 (119795666): GPI-anchor transamidase subunit GAA1 [K05289]
- pigk (119787888): GPI-anchor transamidase subunit K [K05290]
- pigs (119775892): GPI-anchor transamidase subunit S [K05291]
- pigt (119782189): GPI-anchor transamidase subunit T [K05292]
- pigu (119779844): GPI-anchor transamidase subunit U [K05293]

The pathway described above: Glycosylphosphatidylinositol (GPI)-anchor biosynthesis - Cyprinodon tularosa (White Sands pupfish)
KEGG pathway ctul00563
Class: Metabolism > Glycan biosynthesis and metabolism

[Modules complete in this genome]
- GPI-anchor biosynthesis, core oligosaccharide (M00065)
- GPI-anchor remodeling (M00983)
